Base excision repair - Sulfurospirillum multivorans
KEGG pathway smul03410
Organism: Sulfurospirillum multivorans (Prokaryotes > Bacteria > Campylobacterota > Sulfurospirillum)
Derived from the reference map by orthology, which does not show that the pathway is active here.
Class: Genetic Information Processing > Replication and repair

## Genes
  exoA (SMUL_2162): exodeoxyribonuclease III [K01142; EC 3.1.11.2]
  nfo (SMUL_0191): endonuclease IV [K01151; EC 3.1.21.2]
  tag (SMUL_2636): DNA-3-methyladenine glycosylase [K01246; EC 3.2.2.20]
  ligA1 (SMUL_1953): DNA ligase [NAD(+)] [K01972; EC 6.5.1.2]
  mutY (SMUL_0010): A/G-specific adenine glycosylase [K03575; EC 3.2.2.31]
  ung (SMUL_0008): uracil-DNA glycosylase, family 1 [K03648; EC 3.2.2.27]
  SMUL_0100: single-stranded-DNA-specific exonuclease RecJ [K07462; EC 3.1.-.-]
  nth (SMUL_1922): endonuclease III [K10773; EC 3.2.2.-, 4.2.99.18]
  SMUL_1205: putative uracil-DNA glycosylase, family 4 [K21929; EC 3.2.2.27]
